Organism: Aegilops umbellulata

Inferred computationally, by protein orthology, from the curated rice pathway; names of forms and residue numbers follow that pathway's proteins.

Steps in order:

Reaction 1: alpha,alpha-trehalose-phosphate synthase (UDP-forming)
G6P + UDP-Glc => UDP + αα-T6P + H+
Takes place in: cytosol
Catalyst: alpha,alpha-trehalose-phosphate synthase (UDP-forming), alpha,alpha-trehalose-phosphate synthase (UDP-forming) activity (EC 2.4.1.15)
Where:
  G6P = alpha-D-glucose 6-phosphate(2-)
  UDP-Glc = UDP-alpha-D-glucose(2-)
  αα-T6P = alpha,alpha-trehalose 6-phosphate
  alpha,alpha-trehalose-phosphate synthase (UDP-forming) = any of AeUmb.TA1851.r1.4UG0035510, AeUmb.TA1851.r1.5UG0021370, AeUmb.TA1851.r1.1UG0033180, AeUmb.TA1851.r1.4UG0006760
Followed by: step 2

Reaction 2: Trehalose-phosphatase
αα-T6P + H2O => alpha,alpha'-trehalose + Pi
Takes place in: cytosol
Catalyst: AeUmb.TA1851.r1.1UG0020620, trehalose-phosphatase activity (EC 3.1.3.12)

Genes (5): AeUmb.TA1851.r1.1UG0020620, AeUmb.TA1851.r1.1UG0033180, AeUmb.TA1851.r1.4UG0006760, AeUmb.TA1851.r1.4UG0035510, AeUmb.TA1851.r1.5UG0021370

Pathway: Trehalose biosynthesis I
Plant Reactome R-AUM-1119516; GO: trehalose biosynthetic process (GO:0005992)

Parent pathway: Carbohydrate metabolism